Organism: Rattus norvegicus (translated from human by orthology)

Regulation collected from pathway and interaction resources:
1. A6HDD5 induces transcription of [this gene product] [ExTRI, NTNU.Curated; PMID 12754203, 15972800]
2. E2f4 regulates transcription of [this gene product] [HTRIdb; PMID 17531812]

Target: Mov10l1
Identifier: D3ZH42